Pathway: Carbon fixation in photosynthetic organisms - Luteimonas sp. JM171
KEGG pathway luj00710
Organism: Luteimonas sp. JM171 (Prokaryotes > Bacteria > other Gammaproteobacteria > Luteimonas)
Derived from the reference map by orthology, which does not show that the pathway is active here.
Only part of this genome's gene assignments is listed here.
Class: Metabolism > Energy metabolism

Reactions
- 3-Phospho-D-glyceroyl phosphate => D-Glyceraldehyde 3-phosphate. D-Glyceraldehyde 3-phosphate + Orthophosphate + NAD+ <=> 3-Phospho-D-glyceroyl phosphate + NADH + H+ (R01061, EC 1.2.1.12). Catalysed by glyceraldehyde 3-phosphate dehydrogenase (phosphorylating): BGP89_07550.
- D-Fructose 6-phosphate + D-Glyceraldehyde 3-phosphate <=> D-Erythrose 4-phosphate + D-Xylulose 5-phosphate (R01067, EC 2.2.1.1). Catalysed by transketolase: BGP89_07505.
- Sedoheptulose 7-phosphate + D-Glyceraldehyde 3-phosphate <=> D-Ribose 5-phosphate + D-Xylulose 5-phosphate (R01641, EC 2.2.1.1). Catalysed by transketolase: BGP89_07505.
- (S)-Malate <=> Pyruvate + CO2. (S)-Malate + NADP+ <=> Pyruvate + CO2 + NADPH + H+ (R00216, EC 1.1.1.40). Catalysed by malate dehydrogenase (oxaloacetate-decarboxylating)(NADP+): BGP89_03595.
